Organism: Azospirillum brasilense Sp 7, genome GCF_001315015.1 (Alphaproteobacteria); 38 of 67 orthologous groups of one pathway present.

- DusA, tRNA-dihydrouridine synthase (COG0042; EC 1.3.1.91): AMK58_RS16400 (WP_035676440.1, 329 aa), AMK58_RS17630 (WP_035675952.1, 328 aa)
  (1) 5,6-dihydrouridine(20) in tRNA + NADP(+) = uridine(20) in tRNA + NADPH + H(+). (2) 5,6-dihydrouridine(20) in tRNA + NAD(+) = uridine(20) in tRNA + NADH + H(+)
- MiaA, tRNA A37 N6-isopentenylltransferase MiaA (COG0324; EC 2.5.1.75): AMK58_RS05510 (WP_051140171.1, 330 aa)
  adenosine(37) in tRNA + dimethylallyl diphosphate = N(6)-dimethylallyladenosine(37) in tRNA + diphosphate
- MiaB, tRNA A37 methylthiotransferase MiaB (COG0621; EC 2.8.4.3): AMK58_RS00700 (WP_059399021.1, 449 aa), AMK58_RS02470 (WP_059398571.1, 419 aa), AMK58_RS17075 (WP_035676241.1, 454 aa)
  N(6)-dimethylallyladenosine(37) in tRNA + (sulfur carrier)-SH + AH2 + 2 S-adenosyl-L-methionine = 2-methylsulfanyl-N(6)-dimethylallyladenosine(37) in tRNA + (sulfur carrier)-H + 5'-deoxyadenosine + L-methionine + A + S-adenosyl-L-homocysteine + 2 H(+)
- TsaB, tRNA A37 threonylcarbamoyladenosine modification protein TsaB (COG1214): AMK58_RS00670 (WP_059398478.1, 225 aa)
- TsaC, tRNA A37 threonylcarbamoyladenosine synthetase subunit TsaC/SUA5/YrdC (COG0009; EC 2.7.7.87): AMK58_RS04860 (WP_035672376.1, 323 aa)
  L-threonine + hydrogencarbonate + ATP = L-threonylcarbamoyladenylate + diphosphate + H2O
- TsaD, tRNA A37 threonylcarbamoyltransferase TsaD (COG0533; EC 2.3.1.234): AMK58_RS02035 (WP_059398552.1, 357 aa)
  L-threonylcarbamoyladenylate + adenosine(37) in tRNA = N(6)-L-threonylcarbamoyladenosine(37) in tRNA + AMP + H(+)
- TsaE, tRNA A37 threonylcarbamoyladenosine biosynthesis protein TsaE (COG0802): AMK58_RS01580 (WP_059398517.1, 165 aa)
- TrmB, tRNA G46 N7-methylase TrmB (COG0220; EC 2.1.1.33): AMK58_RS00735 (WP_035670143.1, 236 aa)
  guanosine(46) in tRNA + S-adenosyl-L-methionine = N(7)-methylguanosine(46) in tRNA + S-adenosyl-L-homocysteine
- TrmD, tRNA G37 N-methylase TrmD (COG0336; EC 2.1.1.228): AMK58_RS12245 (WP_236778209.1, 245 aa)
  guanosine(37) in tRNA + S-adenosyl-L-methionine = N(1)-methylguanosine(37) in tRNA + S-adenosyl-L-homocysteine + H(+)
- MnmA, tRNA U34 2-thiouridine synthase MnmA/TrmU, contains the PP-loop ATPase domain (COG0482; EC 2.8.1.13): AMK58_RS04930 (WP_035672431.1, 377 aa)
  S-sulfanyl-L-cysteinyl-[protein] + uridine(34) in tRNA + AH2 + ATP = 2-thiouridine(34) in tRNA + L-cysteinyl-[protein] + A + AMP + diphosphate + H(+)
- MnmE, tRNA U34 5-carboxymethylaminomethyl modifying GTPase MnmE/TrmE (COG0486): AMK58_RS00370 (WP_059398468.1, 443 aa)
- MnmG, tRNA U34 5-carboxymethylaminomethyl modifying enzyme MnmG/GidA (COG0445): AMK58_RS00365 (WP_059398467.1, 622 aa)
- PcnB, tRNA nucleotidyltransferase/poly(A) polymerase (COG0617; EC 2.7.7.72): AMK58_RS15490 (WP_035676906.1, 412 aa)
  a tRNA precursor + 2 CTP + ATP = a tRNA with a 3' CCA end + 3 diphosphate
- QueA, S-adenosylmethionine:tRNA-ribosyltransferase-isomerase (queuine synthetase) (COG0809; EC 2.4.99.17): AMK58_RS05270 (WP_035672610.1, 339 aa)
  7-aminomethyl-7-carbaguanosine(34) in tRNA + S-adenosyl-L-methionine = epoxyqueuosine(34) in tRNA + adenine + L-methionine + 2 H(+)
- QueC, 7-cyano-7-deazaguanine synthase (queuosine biosynthesis) (COG0603; EC 6.3.4.20): AMK58_RS11625 (WP_035671504.1, 231 aa)
  7-carboxy-7-carbaguanine + NH4(+) + 2 ATP = 7-cyano-7-carbaguanine + 2 AMP + 2 diphosphate + 2 H(+)
- QueFC, NADPH-dependent 7-cyano-7-deazaguanine reductase QueF, C-terminal domain (COG0780; EC 1.7.1.13): AMK58_RS05260 (WP_035672604.1, 154 aa), AMK58_RS19530 (WP_051140582.1, 120 aa)
  7-aminomethyl-7-carbaguanine + 2 NADP(+) = 7-cyano-7-carbaguanine + 2 NADPH + 3 H(+)
- QueG, Epoxyqueuosine reductase QueG (queuosine biosynthesis) (COG1600; EC 1.17.99.6): AMK58_RS05255 (WP_035672601.1, 357 aa)
  epoxyqueuosine(34) in tRNA + AH2 = queuosine(34) in tRNA + A + H2O
- Gcd14, tRNA A58 N-methylase Trm61 (COG2519; EC 2.1.1.220): AMK58_RS04980 (WP_035672449.1, 248 aa)
  adenosine(58) in tRNA + S-adenosyl-L-methionine = N(1)-methyladenosine(58) in tRNA + S-adenosyl-L-homocysteine + H(+)
- SpoU, tRNA G18 (ribose-2'-O)-methylase SpoU (COG0566; EC 2.1.1.34): AMK58_RS01340 (WP_035669783.1, 194 aa), AMK58_RS03425 (WP_059399035.1, 288 aa), AMK58_RS10500 (WP_035675077.1, 284 aa), AMK58_RS18565 (WP_035676581.1, 253 aa), AMK58_RS27505 (WP_059399703.1, 279 aa)
  guanosine(18) in tRNA + S-adenosyl-L-methionine = 2'-O-methylguanosine(18) in tRNA + S-adenosyl-L-homocysteine + H(+)
- TadA, tRNA(Arg) A34 adenosine deaminase TadA (COG0590; EC 3.5.4.33): AMK58_RS10895 (WP_035672003.1, 158 aa), AMK58_RS11315 (WP_174436487.1, 144 aa)
  adenosine(34) in tRNA + H2O + H(+) = inosine(34) in tRNA + NH4(+)
- RluF, tRNA(Tyr)-35 pseudouridylate synthase RluF (COG1187): AMK58_RS11305 (WP_059398904.1, 408 aa), AMK58_RS11975 (WP_035670937.1, 212 aa)
- Tgt, Queuine/archaeosine tRNA-ribosyltransferase (COG0343; EC 2.4.2.29): AMK58_RS05265 (WP_035672607.1, 400 aa)
  7-aminomethyl-7-carbaguanine + guanosine(34) in tRNA = 7-aminomethyl-7-carbaguanosine(34) in tRNA + guanine
- TilS, tRNA(Ile)-lysidine synthase TilS/MesJ or tRNA-C32 2-thiocytidine synthase TtcA (COG0037; EC 6.3.4.19;EC 2.8.1.-): AMK58_RS06505 (WP_236778189.1, 448 aa)
  cytidine(34) in tRNA(Ile2) + L-lysine + ATP = lysidine(34) in tRNA(Ile2) + AMP + diphosphate + H(+)
- Trm4, tRNA-C34 or C48 C5-methylase Trm4/Trm9 (COG0144; EC:2.1.1.229;EC 2.1.1.-): AMK58_RS02100 (WP_059398555.1, 438 aa), AMK58_RS18545 (WP_059399266.1, 455 aa)
  5-(carboxymethyl)uridine(34) in tRNA + S-adenosyl-L-methionine = 5-(2-methoxy-2-oxoethyl)uridine(34) in tRNA + S-adenosyl-L-homocysteine
- Trm5, tRNA-G37 N-methylase Trm5 (COG2520; EC 2.1.1.228): AMK58_RS01305 (WP_158646833.1, 543 aa)
  guanosine(37) in tRNA + S-adenosyl-L-methionine = N(1)-methylguanosine(37) in tRNA + S-adenosyl-L-homocysteine + H(+)
- Trm7, tRNA-C32/G34 (ribose-2'-O)-methylase Trm7 (COG0293; EC 2.1.1.205): AMK58_RS18575 (WP_035676587.1, 236 aa)
  cytidine(32)/guanosine(34) in tRNA + 2 S-adenosyl-L-methionine = 2'-O-methylcytidine(32)/2'-O-methylguanosine(34) in tRNA + 2 S-adenosyl-L-homocysteine + 2 H(+)
- TrmA, tRNA/tmRNA/rRNA uracil-C5-methylase, TrmA/RlmC/RlmD family (COG2265; EC 2.1.1.35;EC 2.1.1.189;EC 2.1.1.190): AMK58_RS00965 (WP_236778151.1, 421 aa)
  uridine(54) in tRNA + S-adenosyl-L-methionine = 5-methyluridine(54) in tRNA + S-adenosyl-L-homocysteine + H(+); uridine(747) in 23S rRNA + S-adenosyl-L-methionine = 5-methyluridine(747) in 23S rRNA + S-adenosyl-L-homocysteine + H(+); uridine(1939) in 23S rRNA + S-adenosyl-L-methionine = 5-methyluridine(1939) in 23S rRNA + S-adenosyl-L-homocysteine + H(+)
- TrmFO, Folate-dependent tRNA-U54 methylase TrmFO/GidA (COG1206; EC 2.1.1.74): AMK58_RS16945 (WP_035676000.1, 454 aa)
  (1) uridine(54) in tRNA + (6R)-5,10-methylene-5,6,7,8-tetrahydrofolate + NADH + H(+) = 5-methyluridine(54) in tRNA + (6S)-5,6,7,8-tetrahydrofolate + NAD(+). (2) uridine(54) in tRNA + (6R)-5,10-methylene-5,6,7,8-tetrahydrofolate + NADPH + H(+) = 5-methyluridine(54) in tRNA + (6S)-5,6,7,8-tetrahydrofolate + NADP(+)
- TrmJ, tRNA-C32,U32 (ribose-2'-O)-methylase TrmJ or a related methyltransferase (COG0565; EC 2.1.1.200): AMK58_RS11520 (WP_035671571.1, 256 aa)
  (1) cytidine(32) in tRNA + S-adenosyl-L-methionine = 2'-O-methylcytidine(32) in tRNA + S-adenosyl-L-homocysteine + H(+). (2) uridine(32) in tRNA + S-adenosyl-L-methionine = 2'-O-methyluridine(32) in tRNA + S-adenosyl-L-homocysteine + H(+)
- CmoB, tRNA-U34 carboxymethyltransferase CmoB (COG0500; EC 2.5.1.-): AMK58_RS12815 (WP_059398958.1, 202 aa), AMK58_RS28900 (WP_035683143.1, 517 aa)
- CmoM, tRNA-U34 5-carboxymethoxyuridine methylase CmoM (COG2227; EC:2.1.1.-): AMK58_RS01325 (WP_059398511.1, 412 aa), AMK58_RS05755 (WP_059398714.1, 292 aa), AMK58_RS21065 (WP_035677973.1, 253 aa), AMK58_RS22720 (WP_035679568.1, 197 aa), AMK58_RS28730 (WP_079285519.1, 248 aa), AMK58_RS28755 (WP_059399817.1, 266 aa), AMK58_RS29060 (WP_035683271.1, 609 aa), AMK58_RS29255 (WP_158283098.1, 258 aa), AMK58_RS29435 (WP_079285191.1, 407 aa), AMK58_RS30160 (WP_137165315.1, 267 aa)
- TapT, tRNA-U47 aminocarboxypropyltransferase TapT (COG1187; EC:2.5.1.25): AMK58_RS11305 (WP_059398904.1, 408 aa), AMK58_RS11975 (WP_035670937.1, 212 aa)
  a uridine in tRNA + S-adenosyl-L-methionine = a 3-[(3S)-3-amino-3-carboxypropyl]uridine in tRNA + S-methyl-5'-thioadenosine + H(+)
- TrmL, tRNA(Leu) C34 or U34 (ribose-2'-O)-methylase TrmL, contains SPOUT domain (COG0219; EC 2.1.1.207): AMK58_RS15500 (WP_035676903.1, 157 aa)
  (1) cytidine(34) in tRNA + S-adenosyl-L-methionine = 2'-O-methylcytidine(34) in tRNA + S-adenosyl-L-homocysteine + H(+). (2) 5-carboxymethylaminomethyluridine(34) in tRNA(Leu) + S-adenosyl-L-methionine = 5-carboxymethylaminomethyl-2'-O-methyluridine(34) in tRNA(Leu) + S-adenosyl-L-homocysteine + H(+)
- TrmN6, tRNA1(Val) A37 N6-methylase TrmN6 (COG4123; EC 2.1.1.223): AMK58_RS04065 (WP_059398647.1, 247 aa)
  adenosine(37) in tRNA1(Val) + S-adenosyl-L-methionine = N(6)-methyladenosine(37) in tRNA1(Val) + S-adenosyl-L-homocysteine + H(+)
- TrmR, tRNA 5-hydroxyU34 O-methylase TrmR/YrrM (COG4122; EC 2.1.1.-): AMK58_RS23295 (WP_035679314.1, 220 aa), AMK58_RS23895 (WP_035680559.1, 197 aa)
- Trm14, tRNA-G6 N2-methylase Trm14 (COG0116; EC 2.1.1.256): AMK58_RS24150 (WP_051140767.1, 381 aa)
  guanosine(6) in tRNA + S-adenosyl-L-methionine = N(2)-methylguanosine(6) in tRNA + S-adenosyl-L-homocysteine + H(+)
- TruA, tRNA-U38,U39,U40 pseudouridine synthase TruA (COG0101; EC 5.4.99.12): AMK58_RS12200 (WP_035671286.1, 245 aa)
  uridine(38/39/40) in tRNA = pseudouridine(38/39/40) in tRNA
- TruB, tRNA-U55 pseudouridine synthase TruB (COG0130; EC 5.4.99.25): AMK58_RS00770 (WP_035670109.1, 312 aa)
  uridine(55) in tRNA = pseudouridine(55) in tRNA
Not found in this genome: MiaE (COG4445), TcdA (COG1179), Bud32 (COG3642), Pcc1 (COG2892), Trm11 (COG1041), MnmC (COG4121), QueD (COG0720), QueE (COG0602), CCA1 (COG1746), Cgi121 (COG1617), Pus10 (COG1258), SEN2 (COG1676), SelU (COG2603), Tan1 (COG1818), Thg1 (COG4021), TiaS (COG1571), TmcA (COG1444), TmcAL (COG1323), Trl1 (COG5324), Dcm (COG0270), TrmK (COG2384), TrmO (COG1720), TrmY (COG1901), Trm1 (COG1867), Trm10 (COG2419), TruD (COG0585), Tyw1 (COG0731), Tyw3 (COG1590),  (COG2117)

Pathway or system: tRNA modification.
